A KEGG organism pathway
Organism: Emergencia timonensis (Prokaryotes > Bacteria > Clostridia > Emergencia)
The steps and any description are KEGG's general ones. This genome's genes are matched to them by orthology.

Reaction sequence 1 (genes listed for only part of it)
1) Luteolin <=> Eriodictyol (R13069). Catalysed by flavone/flavonol reductase: CE91St48_06620.
2) Eriodictyol => 3-Hydroxyphloretin. Reaction R13072. No gene is listed for this step.
3) 3-Hydroxyphloretin => 3,4-Dihydroxyphenylpropanoate + Phloroglucinol. 3-Hydroxyphloretin + H2O <=> 3,4-Dihydroxyphenylpropanoate + Phloroglucinol (R13082, EC 3.7.1.4). Catalysed by phloretin hydrolase: CE91St48_18380, CE91St48_29990.
4) New starting compound: Apigenin <=> Naringenin (R13066). Catalysed by flavone/flavonol reductase: CE91St48_06620.
5) Naringenin => Phloretin. Reaction R13073. No gene is listed for this step.
6) Phloretin => Phloretate + Phloroglucinol. Phloretin + H2O <=> Phloretate + Phloroglucinol (R02901, EC 3.7.1.4). Catalysed by phloretin hydrolase: CE91St48_18380, CE91St48_29990.

Further reactions
  Quercetin <=> Taxifolin (R13067). Catalysed by flavone/flavonol reductase: CE91St48_06620.
  Taxifolin <=> Alphitonin (R13083). Catalysed by chalcone isomerase: CE91St48_06630.
  Kaempferol <=> Dihydrokaempferol (R13068). Catalysed by flavone/flavonol reductase: CE91St48_06620.
  Dihydrokaempferol <=> Maesopsin (R13084). Catalysed by chalcone isomerase: CE91St48_06630.

This pathway is Degradation of flavonoids - Emergencia timonensis.
KEGG pathway etm00946
Class: Metabolism > Biosynthesis of other secondary metabolites
